L-tryptophan degradation via kynurenine pathway in Sinomonas atrocyanea

Class: Amino-acid degradation. Proteins placed by automatic annotation (unreviewed entries).

Sub-pathway: L-kynurenine from L-tryptophan
Step 1 of 2: tryptophan 2,3-dioxygenase (EC 1.13.11.11). Genes: kynA (SA2016_0215, A0A126ZVJ6)
  L-tryptophan + O2 = N-formyl-L-kynurenine [RHEA:24536]
